DTDP-L-rhamnose biosynthesis in Candidatus Rhodobacter oscarellae

Class: Carbohydrate biosynthesis. Proteins placed by automatic annotation (unreviewed entries).

Member: dTDP-4-dehydrorhamnose 3,5-epimerase (EC 5.1.3.13). Genes: AIOL_004332 (A0A0J9E985)
  dTDP-4-dehydro-6-deoxy-alpha-D-glucose = dTDP-4-dehydro-beta-L-rhamnose [RHEA:16969]
Member: dTDP-4-dehydrorhamnose reductase (EC 1.1.1.133). Genes: AIOL_002992 (A0A0J9E5K5)
  dTDP-beta-L-rhamnose + NADP(+) = dTDP-4-dehydro-beta-L-rhamnose + NADPH + H(+) [RHEA:21796]
